MapMan bin: DNA damage response > homologous recombination repair (HR) > BRCC DNA-damage response complex > component BRCA2
Species: Salvia bowleyana
Database: MapMan bin assignment (PLAZA 5.0)
Identifier: 14.3.2.1
Parent bin: DNA damage response > homologous recombination repair (HR) > BRCC DNA-damage response complex

Genes assigned to this bin (2):
- SalBow5G1296
- SalBow5G0042
